# G3UWD9
Organism: Mus musculus (translated from human by orthology)
Evidence: text mining, prediction, high-throughput screens or automatic expansion of pathway diagrams; not curated as such by hand
Identifier: G3UWD9

Text-mined or predicted regulation:
1. Transcription factors without a cited paper, each regulates transcription of G3UWD9: Cebpa, Gata3, Hnf4a [PAZAR, DoRothEA confidence D]